Gluconeogenesis in Bifidobacterium reuteri DSM 23975

Class: Carbohydrate biosynthesis. Proteins placed by automatic annotation (unreviewed entries).

Member: glucose-6-phosphate isomerase (EC 5.3.1.9). Genes: pgi (BREU_2015, A0A087CPU0)
  alpha-D-glucose 6-phosphate = beta-D-fructose 6-phosphate [RHEA:11816]
Member: triose-phosphate isomerase (EC 5.3.1.1). Genes: tpiA (BREU_0037, A0A087CUS3)
  D-glyceraldehyde 3-phosphate = dihydroxyacetone phosphate [RHEA:18585]
